# Fatty acid biosynthesis - Mycolicibacterium sp. HK-90
KEGG pathway myh00061
Organism: Mycolicibacterium sp. HK-90 (Prokaryotes > Bacteria > Actinomycetota > Mycolicibacterium)
The steps and any description are KEGG's general ones. This genome's genes are matched to them by orthology.
Class: Metabolism > Lipid metabolism

## Fatty acid biosynthesis, elongation (module M00083, complete in this genome)
1. Acetyl-[acyl-carrier protein] + Malonyl-[acyl-carrier protein] => Acetoacetyl-[acp]. Acetyl-[acyl-carrier protein] + Malonyl-[acyl-carrier protein] <=> Acetoacetyl-[acp] + CO2 + Acyl-carrier protein (R04355, EC 2.3.1.-). Catalysed by fatty acid synthase, bacteria type: QU592_21135.
2. Acetoacetyl-[acp] <=> (3R)-3-Hydroxybutanoyl-[acyl-carrier protein]. (3R)-3-Hydroxybutanoyl-[acyl-carrier protein] + NADP+ <=> Acetoacetyl-[acp] + NADPH + H+ (R04533, EC 1.1.1.100, 2.3.1.-). Catalysed by 3-oxoacyl-[acyl-carrier protein] reductase: fabG (QU592_01215), QU592_01595, QU592_02480, QU592_07805, fabG (QU592_10245), QU592_12995, QU592_13050, QU592_17335, QU592_19470, QU592_19480, QU592_21525, QU592_21595; fatty acid synthase, bacteria type: QU592_21135.
3. (3R)-3-Hydroxybutanoyl-[acyl-carrier protein] <=> But-2-enoyl-[acyl-carrier protein]. (3R)-3-Hydroxybutanoyl-[acyl-carrier protein] <=> But-2-enoyl-[acyl-carrier protein] + H2O (R04428, EC 2.3.1.-). Catalysed by fatty acid synthase, bacteria type: QU592_21135.
4. But-2-enoyl-[acyl-carrier protein] <=> Butyryl-[acp]. Butyryl-[acp] + NAD+ <=> But-2-enoyl-[acyl-carrier protein] + NADH + H+ (R04429, EC 2.3.1.-). Catalysed by fatty acid synthase, bacteria type: QU592_21135.
5. Butyryl-[acp] + Malonyl-[acyl-carrier protein] => 3-Oxohexanoyl-[acp]. Butyryl-[acp] + Malonyl-[acyl-carrier protein] <=> 3-Oxohexanoyl-[acp] + CO2 + Acyl-carrier protein (R04952, EC 2.3.1.-). Catalysed by fatty acid synthase, bacteria type: QU592_21135.
6. 3-Oxohexanoyl-[acp] <=> (3R)-3-Hydroxyhexanoyl-[acyl-carrier protein]. (3R)-3-Hydroxyhexanoyl-[acyl-carrier protein] + NADP+ <=> 3-Oxohexanoyl-[acp] + NADPH + H+ (R04953, EC 1.1.1.100, 2.3.1.-). Catalysed by 3-oxoacyl-[acyl-carrier protein] reductase: fabG, QU592_01595, QU592_02480, QU592_07805, QU592_12995, QU592_13050, QU592_17335, QU592_19470, QU592_19480, QU592_21525, QU592_21595; fatty acid synthase, bacteria type: QU592_21135.
7. (3R)-3-Hydroxyhexanoyl-[acyl-carrier protein] <=> trans-Hex-2-enoyl-[acp]. (3R)-3-Hydroxyhexanoyl-[acyl-carrier protein] <=> trans-Hex-2-enoyl-[acp] + H2O (R04954, EC 2.3.1.-). Catalysed by fatty acid synthase, bacteria type: QU592_21135.
8. trans-Hex-2-enoyl-[acp] <=> Hexanoyl-[acp]. Hexanoyl-[acp] + NAD+ <=> trans-Hex-2-enoyl-[acp] + NADH + H+ (R04955, EC 2.3.1.-). Catalysed by fatty acid synthase, bacteria type: QU592_21135.
9. Hexanoyl-[acp] + Malonyl-[acyl-carrier protein] => 3-Oxooctanoyl-[acp]. Hexanoyl-[acp] + Malonyl-[acyl-carrier protein] <=> 3-Oxooctanoyl-[acp] + CO2 + Acyl-carrier protein (R04957, EC 2.3.1.-). Catalysed by fatty acid synthase, bacteria type: QU592_21135.
10. 3-Oxooctanoyl-[acp] <=> (3R)-3-Hydroxyoctanoyl-[acyl-carrier protein]. (3R)-3-Hydroxyoctanoyl-[acyl-carrier protein] + NADP+ <=> 3-Oxooctanoyl-[acp] + NADPH + H+ (R04536, EC 1.1.1.100, 2.3.1.-). Catalysed by 3-oxoacyl-[acyl-carrier protein] reductase: fabG, QU592_01595, QU592_02480, QU592_07805, QU592_12995, QU592_13050, QU592_17335, QU592_19470, QU592_19480, QU592_21525, QU592_21595; fatty acid synthase, bacteria type: QU592_21135.
11. (3R)-3-Hydroxyoctanoyl-[acyl-carrier protein] <=> trans-Oct-2-enoyl-[acp]. (3R)-3-Hydroxyoctanoyl-[acyl-carrier protein] <=> trans-Oct-2-enoyl-[acp] + H2O (R04537, EC 2.3.1.-). Catalysed by fatty acid synthase, bacteria type: QU592_21135.
12. trans-Oct-2-enoyl-[acp] <=> Octanoyl-[acp]. Octanoyl-[acp] + NAD+ <=> trans-Oct-2-enoyl-[acp] + NADH + H+ (R04958, EC 2.3.1.-). Catalysed by fatty acid synthase, bacteria type: QU592_21135.
13. Octanoyl-[acp] + Malonyl-[acyl-carrier protein] => 3-Oxodecanoyl-[acp]. Octanoyl-[acp] + Malonyl-[acyl-carrier protein] <=> 3-Oxodecanoyl-[acp] + CO2 + Acyl-carrier protein (R04960, EC 2.3.1.-). Catalysed by fatty acid synthase, bacteria type: QU592_21135.
14. 3-Oxodecanoyl-[acp] <=> (3R)-3-Hydroxydecanoyl-[acyl-carrier protein]. (3R)-3-Hydroxydecanoyl-[acyl-carrier protein] + NADP+ <=> 3-Oxodecanoyl-[acp] + NADPH (R04534, EC 1.1.1.100, 2.3.1.-). Catalysed by 3-oxoacyl-[acyl-carrier protein] reductase: fabG, QU592_01595, QU592_02480, QU592_07805, QU592_12995, QU592_13050, QU592_17335, QU592_19470, QU592_19480, QU592_21525, QU592_21595; fatty acid synthase, bacteria type: QU592_21135.
15. (3R)-3-Hydroxydecanoyl-[acyl-carrier protein] <=> trans-Dec-2-enoyl-[acp]. (3R)-3-Hydroxydecanoyl-[acyl-carrier protein] <=> trans-Dec-2-enoyl-[acp] + H2O (R04535, EC 2.3.1.-). Catalysed by fatty acid synthase, bacteria type: QU592_21135.
16. trans-Dec-2-enoyl-[acp] <=> Decanoyl-[acp]. Decanoyl-[acp] + NAD+ <=> trans-Dec-2-enoyl-[acp] + NADH + H+ (R04961, EC 2.3.1.-). Catalysed by fatty acid synthase, bacteria type: QU592_21135.
17. Decanoyl-[acp] + Malonyl-[acyl-carrier protein] => 3-Oxododecanoyl-[acp]. Decanoyl-[acp] + Malonyl-[acyl-carrier protein] <=> 3-Oxododecanoyl-[acp] + CO2 + Acyl-carrier protein (R04963, EC 2.3.1.-). Catalysed by fatty acid synthase, bacteria type: QU592_21135.
18. 3-Oxododecanoyl-[acp] <=> (3R)-3-Hydroxydodecanoyl-[acyl-carrier protein]. (3R)-3-Hydroxydodecanoyl-[acyl-carrier protein] + NADP+ <=> 3-Oxododecanoyl-[acp] + NADPH + H+ (R04964, EC 1.1.1.100, 2.3.1.-). Catalysed by 3-oxoacyl-[acyl-carrier protein] reductase: fabG, QU592_01595, QU592_02480, QU592_07805, QU592_12995, QU592_13050, QU592_17335, QU592_19470, QU592_19480, QU592_21525, QU592_21595; fatty acid synthase, bacteria type: QU592_21135.
19. (3R)-3-Hydroxydodecanoyl-[acyl-carrier protein] <=> trans-Dodec-2-enoyl-[acp]. (3R)-3-Hydroxydodecanoyl-[acyl-carrier protein] <=> trans-Dodec-2-enoyl-[acp] + H2O (R04965, EC 2.3.1.-). Catalysed by fatty acid synthase, bacteria type: QU592_21135.
20. trans-Dodec-2-enoyl-[acp] <=> Dodecanoyl-[acyl-carrier protein]. Dodecanoyl-[acyl-carrier protein] + NAD+ <=> trans-Dodec-2-enoyl-[acp] + NADH + H+ (R04724, EC 2.3.1.-). Catalysed by fatty acid synthase, bacteria type: QU592_21135.
21. Dodecanoyl-[acyl-carrier protein] + Malonyl-[acyl-carrier protein] => 3-Oxotetradecanoyl-[acp]. Dodecanoyl-[acyl-carrier protein] + Malonyl-[acyl-carrier protein] <=> 3-Oxotetradecanoyl-[acp] + CO2 + Acyl-carrier protein (R04726, EC 2.3.1.-). Catalysed by fatty acid synthase, bacteria type: QU592_21135.
22. 3-Oxotetradecanoyl-[acp] <=> (3R)-3-Hydroxytetradecanoyl-[acyl-carrier protein]. (3R)-3-Hydroxytetradecanoyl-[acyl-carrier protein] + NADP+ <=> 3-Oxotetradecanoyl-[acp] + NADPH + H+ (R04566, EC 1.1.1.100, 2.3.1.-). Catalysed by 3-oxoacyl-[acyl-carrier protein] reductase: fabG, QU592_01595, QU592_02480, QU592_07805, QU592_12995, QU592_13050, QU592_17335, QU592_19470, QU592_19480, QU592_21525, QU592_21595; fatty acid synthase, bacteria type: QU592_21135.
23. (3R)-3-Hydroxytetradecanoyl-[acyl-carrier protein] <=> trans-Tetradec-2-enoyl-[acp]. (3R)-3-Hydroxytetradecanoyl-[acyl-carrier protein] <=> trans-Tetradec-2-enoyl-[acp] + H2O (R04568, EC 2.3.1.-). Catalysed by fatty acid synthase, bacteria type: QU592_21135.
24. trans-Tetradec-2-enoyl-[acp] <=> Tetradecanoyl-[acp]. Tetradecanoyl-[acp] + NAD+ <=> trans-Tetradec-2-enoyl-[acp] + NADH + H+ (R04966, EC 2.3.1.-). Catalysed by fatty acid synthase, bacteria type: QU592_21135.
25. Tetradecanoyl-[acp] + Malonyl-[acyl-carrier protein] => 3-Oxohexadecanoyl-[acp]. Tetradecanoyl-[acp] + Malonyl-[acyl-carrier protein] <=> 3-Oxohexadecanoyl-[acp] + CO2 + Acyl-carrier protein (R04968, EC 2.3.1.-). Catalysed by fatty acid synthase, bacteria type: QU592_21135.
26. 3-Oxohexadecanoyl-[acp] <=> (3R)-3-Hydroxypalmitoyl-[acyl-carrier protein]. (3R)-3-Hydroxypalmitoyl-[acyl-carrier protein] + NADP+ <=> 3-Oxohexadecanoyl-[acp] + NADPH + H+ (R04543, EC 1.1.1.100, 2.3.1.-). Catalysed by 3-oxoacyl-[acyl-carrier protein] reductase: fabG, QU592_01595, QU592_02480, QU592_07805, QU592_12995, QU592_13050, QU592_17335, QU592_19470, QU592_19480, QU592_21525, QU592_21595; fatty acid synthase, bacteria type: QU592_21135.
27. (3R)-3-Hydroxypalmitoyl-[acyl-carrier protein] <=> trans-Hexadec-2-enoyl-[acp]. (3R)-3-Hydroxypalmitoyl-[acyl-carrier protein] <=> trans-Hexadec-2-enoyl-[acp] + H2O (R04544, EC 2.3.1.-). Catalysed by fatty acid synthase, bacteria type: QU592_21135.
28. trans-Hexadec-2-enoyl-[acp] <=> Hexadecanoyl-[acp]. Hexadecanoyl-[acp] + NAD+ <=> trans-Hexadec-2-enoyl-[acp] + NADH + H+ (R04969, EC 2.3.1.-). Catalysed by fatty acid synthase, bacteria type: QU592_21135.

## Fatty acid biosynthesis, initiation (module M00082, complete in this genome)
1. Acetyl-CoA <=> Malonyl-CoA. ATP + Acetyl-CoA + HCO3- <=> ADP + Orthophosphate + Malonyl-CoA (R00742, EC 6.4.1.2). Catalysed by acetyl-CoA carboxylase biotin carboxyl carrier protein: QU592_09270; acetyl-CoA/propionyl-CoA/long-chain acyl-CoA carboxylase, biotin carboxylase, biotin carboxyl carrier protein: QU592_08845; acetyl-CoA/propionyl-CoA carboxylase carboxyl transferase subunit: QU592_19280.
2. Malonyl-CoA => Malonyl-[acyl-carrier protein]. Malonyl-CoA + Acyl-carrier protein <=> CoA + Malonyl-[acyl-carrier protein] (R01626, EC 2.3.1.39, 2.3.1.-). Catalysed by [acyl-carrier-protein] S-malonyltransferase: QU592_06320, QU592_19260; fatty acid synthase, bacteria type: QU592_21135.
3. From the substrate of step 1: Acetyl-CoA => Acetyl-[acyl-carrier protein]. Acetyl-CoA + Acyl-carrier protein <=> CoA + Acetyl-[acyl-carrier protein] (R01624, EC 2.3.1.-). Catalysed by fatty acid synthase, bacteria type: QU592_21135.
4. Acetyl-[acyl-carrier protein] + Malonyl-[acyl-carrier protein] => Acetoacetyl-[acp]. Reaction R04355 (QU592_21135), as in step 1 of module M00083.
- Alternative to steps 3-4: Acetyl-CoA + Malonyl-[acyl-carrier protein] => Acetoacetyl-[acp]. Acetyl-CoA + Malonyl-[acyl-carrier protein] <=> Acetoacetyl-[acp] + CoA + CO2 (R10707, EC 2.3.1.180). Catalysed by 3-oxoacyl-[acyl-carrier-protein] synthase III: QU592_06890, QU592_27060.

## Further reactions
- Hexadecanoic acid => Palmitoyl-CoA. ATP + Hexadecanoic acid + CoA <=> AMP + Palmitoyl-CoA + Diphosphate (R01280, EC 6.2.1.3). Catalysed by long-chain-fatty-acid---CoA ligase: QU592_11310, QU592_18690, QU592_19060.
- 3-Oxoacyl-[acyl-carrier protein] <=> (3R)-3-Hydroxyacyl-[acyl-carrier protein]. (3R)-3-Hydroxyacyl-[acyl-carrier protein] + NADP+ <=> 3-Oxoacyl-[acyl-carrier protein] + NADPH + H+ (R02767, EC 1.1.1.100). Catalysed by 3-oxoacyl-[acyl-carrier protein] reductase: fabG, QU592_01595, QU592_02480, QU592_07805, QU592_12995, QU592_13050, QU592_17335, QU592_19470, QU592_19480, QU592_21525, QU592_21595.
- Hexadecanoyl-[acp] + Malonyl-[acyl-carrier protein] => 3-Oxostearoyl-[acp]. Hexadecanoyl-[acp] + Malonyl-[acyl-carrier protein] <=> 3-Oxostearoyl-[acp] + Acyl-carrier protein + CO2 (R07762, EC 2.3.1.-). Catalysed by fatty acid synthase, bacteria type: QU592_21135.
- 3-Oxostearoyl-[acp] <=> (3R)-3-Hydroxyoctadecanoyl-[acyl-carrier protein]. 3-Oxostearoyl-[acp] + NADPH + H+ <=> (3R)-3-Hydroxyoctadecanoyl-[acyl-carrier protein] + NADP+ (R07763, EC 1.1.1.100, 2.3.1.-). Catalysed by 3-oxoacyl-[acyl-carrier protein] reductase: fabG, QU592_01595, QU592_02480, QU592_07805, QU592_12995, QU592_13050, QU592_17335, QU592_19470, QU592_19480, QU592_21525, QU592_21595; fatty acid synthase, bacteria type: QU592_21135.
- (3R)-3-Hydroxyoctadecanoyl-[acyl-carrier protein] <=> (2E)-Octadecenoyl-[acp]. (3R)-3-Hydroxyoctadecanoyl-[acyl-carrier protein] <=> (2E)-Octadecenoyl-[acp] + H2O (R07764, EC 2.3.1.-). Catalysed by fatty acid synthase, bacteria type: QU592_21135.
- (2E)-Octadecenoyl-[acp] <=> Octadecanoyl-[acyl-carrier protein]. (2E)-Octadecenoyl-[acp] + NADH + H+ <=> Octadecanoyl-[acyl-carrier protein] + NAD+ (R07765, EC 2.3.1.-). Catalysed by fatty acid synthase, bacteria type: QU592_21135.
- Octadecanoyl-[acyl-carrier protein] => Oleoyl-[acyl-carrier protein]. Octadecanoyl-[acyl-carrier protein] + 2 Reduced ferredoxin + Oxygen + 2 H+ <=> Oleoyl-[acyl-carrier protein] + 2 Oxidized ferredoxin + 2 H2O (R03370, EC 1.14.19.2). Catalysed by acyl-[acyl-carrier protein] desaturase: QU592_26255, QU592_26640, QU592_29390; acyl-[acyl-carrier protein] desaturase: QU592_23725.
- Hexadecanoyl-[acp] => Hexadecenoyl-[acyl-carrier protein]. Hexadecanoyl-[acp] + 2 Reduced ferredoxin + Oxygen + 2 H+ <=> Hexadecenoyl-[acyl-carrier protein] + 2 Oxidized ferredoxin + 2 H2O (R08161, EC 1.14.19.2). Catalysed by acyl-[acyl-carrier protein] desaturase: QU592_26255, QU592_26640, QU592_29390; acyl-[acyl-carrier protein] desaturase: QU592_23725.
- Hexadecanoyl-[acp] => Palmitoyl-CoA. Hexadecanoyl-[acp] + CoA <=> Palmitoyl-CoA + Acyl-carrier protein (R10700, EC 2.3.1.-). Catalysed by fatty acid synthase, bacteria type: QU592_21135.
- Long-chain fatty acid => Long-chain acyl-CoA. ATP + Long-chain fatty acid + CoA <=> AMP + Diphosphate + Long-chain acyl-CoA (R00390, EC 6.2.1.3). Catalysed by long-chain-fatty-acid---CoA ligase: QU592_11310, QU592_18690, QU592_19060.
- Malonyl-CoA + Acetyl-CoA => Long-chain acyl-CoA. Acetyl-CoA + n Malonyl-CoA + n NADPH + n NADH + 2n H+ <=> Long-chain acyl-CoA + n CoA + n CO2 + n NADP+ + n NAD+ + n H2O (R12328, EC 2.3.1.-). Catalysed by fatty acid synthase, bacteria type: QU592_21135.

## Compounds on the reference map, across all species
Acetyl-CoA; Malonyl-CoA; Palmitoyl-CoA; Acyl-[acyl-carrier protein]; Acyl-carrier protein; Hexadecanoic acid; Malonate; Long-chain fatty acid; 3-Oxoacyl-[acyl-carrier protein]; trans-2,3-Dehydroacyl-[acyl-carrier protein]; (9Z)-Octadecenoic acid; Oleoyl-[acyl-carrier protein]; Malonyl-[acyl-carrier protein]; (3R)-3-Hydroxyacyl-[acyl-carrier protein]; Octadecanoic acid; Decanoic acid; Dodecanoic acid; Long-chain acyl-CoA; Acetyl-[acyl-carrier protein]; Octadecanoyl-[acyl-carrier protein]; cis-Dec-3-enoyl-[acp]; But-2-enoyl-[acyl-carrier protein]; (3R)-3-Hydroxybutanoyl-[acyl-carrier protein]; (3R)-3-Hydroxydecanoyl-[acyl-carrier protein]; (3R)-3-Hydroxyoctanoyl-[acyl-carrier protein]; (3R)-3-Hydroxypalmitoyl-[acyl-carrier protein]; (3R)-3-Hydroxytetradecanoyl-[acyl-carrier protein]; Dodecanoyl-[acyl-carrier protein]; Acetoacetyl-[acp]; Butyryl-[acp]; 3-Oxohexanoyl-[acp]; (3R)-3-Hydroxyhexanoyl-[acyl-carrier protein]; trans-Hex-2-enoyl-[acp]; Hexanoyl-[acp]; 3-Oxooctanoyl-[acp]; trans-Oct-2-enoyl-[acp]; Octanoyl-[acp]; 3-Oxodecanoyl-[acp]; trans-Dec-2-enoyl-[acp]; Decanoyl-[acp]; 3-Oxododecanoyl-[acp]; (3R)-3-Hydroxydodecanoyl-[acyl-carrier protein]; trans-Dodec-2-enoyl-[acp]; 3-Oxotetradecanoyl-[acp]; trans-Tetradec-2-enoyl-[acp]; Tetradecanoyl-[acp]; 3-Oxohexadecanoyl-[acp]; trans-Hexadec-2-enoyl-[acp]; Hexadecanoyl-[acp]; Octanoic acid; Tetradecanoic acid; (9Z)-Hexadecenoic acid; 3-Oxostearoyl-[acp]; (3R)-3-Hydroxyoctadecanoyl-[acyl-carrier protein]; (2E)-Octadecenoyl-[acp]; Hexadecenoyl-[acyl-carrier protein]; Long-chain acyl-[acyl-carrier protein]; n-7 Unsaturated acyl-[acyl-carrier protein]

## Modules complete in this genome
- beta-Oxidation, acyl-CoA synthesis (M00086)
- Fatty acid biosynthesis, initiation (M00082)
- Fatty acid biosynthesis, elongation (M00083)

## Related pathways
- Citrate cycle (TCA cycle); Fatty acid degradation; Mycolic acid biosynthesis; beta-Alanine metabolism; Glycerolipid metabolism; Glycerophospholipid metabolism; Pyruvate metabolism; Lipoic acid metabolism
